Cobalamine/B12 biosynthesis in Woronichinia naegeliana WA131

Genome GCA_025370055.1 (Cyanobacteriota); 19 of 24 orthologous groups present.

- CysG, Uroporphyrinogen-III C-methyltransferase (COG0007; EC 2.1.1.107): KA717_08365 (UXE62726.1, 251 aa), KA717_12235 (UXE63330.1, 515 aa)
- CobF, Precorrin-2 methylase (COG2243; EC 2.1.1.130): KA717_06530 (UXE62431.1, 237 aa)
- CobJ, Precorrin-3B methylase (COG1010; EC 2.1.1.131): KA717_26405 (UXE59357.1, 614 aa)
- CobM, Precorrin-4 methylase (COG2875; EC 2.1.1.133;EC 2.1.1.271): KA717_16025 (UXE63915.1, 272 aa)
- CobK, Precorrin-6x reductase (COG2099; EC 1.3.1.54): KA717_10485 (UXE63052.1, 253 aa)
- CobL, Precorrin-6B methylase 1 (COG2241; EC 2.1.1.132): KA717_02680 (UXE61857.1, 448 aa)
- CobL, Precorrin-6B methylase 2 (COG2242; EC 2.1.1.132): KA717_02680 (UXE61857.1, 448 aa), KA717_09710 (UXE62939.1, 419 aa), KA717_37135 (UXE60980.1, 197 aa)
- CobH, Precorrin-8X methylmutase CbiC/CobH (COG2082; EC 5.4.99.61): KA717_06535 (UXE62432.1, 209 aa), KA717_25400 (UXE59226.1, 207 aa)
- CobB, Cobyrinic acid a,c-diamide synthase (COG1797; EC 6.3.5.9;EC6.3.5.11): KA717_10895 (UXE63119.1, 459 aa)
- CobN, Cobalamin biosynthesis protein CobN, Mg-chelatase (COG1429; EC 6.6.1.2): KA717_11450 (UXE63214.1, 1343 aa), KA717_18625 (UXE64314.1, 1315 aa)
- BtuR, ATP:corrinoid adenosyltransferase (COG2109; EC 2.5.1.17): KA717_08575 (UXE62753.1, 203 aa)
- CobQ, Cobyric acid synthase (COG1492; EC 6.3.5.10): KA717_00020 (UXE61461.1, 500 aa)
- CbiB, Cobalamin biosynthesis protein CobD/CbiB (COG1270; EC 6.3.1.10): KA717_30085 (UXE59905.1, 325 aa)
- CobU, Adenosyl cobinamide kinase/adenosyl cobinamide phosphate guanylyltransferase (COG2087; EC 2.7.7.62;EC 2.7.1.156): KA717_04870 (UXE62183.1, 193 aa)
- CobS, Cobalamin synthase CobS (adenosylcobinamide-GDP ribazoletransferase) (COG0368; EC 2.7.8.26): KA717_29650 (UXE59834.1, 274 aa)
- SirB, Sirohydrochlorin ferrochelatase (COG2138; EC 4.99.1.3): KA717_08360 (UXE62725.1, 273 aa), KA717_33105 (UXE60361.1, 345 aa)
- CbiG, Cobalt-precorrin 5A hydrolase (COG2073; EC 3.7.1.12): KA717_26405 (UXE59357.1, 614 aa)
- CbiD, Cobalt-precorrin-5B methyltransferase (COG1903; EC 2.1.1.195): KA717_10490 (UXE63053.1, 380 aa)
- CobT, NaMN:DMB phosphoribosyltransferase (COG2038; EC 2.4.2.21): KA717_00030 (UXE61463.1, 364 aa)
Not found in this genome: CobT2 (COG4547), PduO (COG2096), CobY (COG2266), CbiK (COG4822), CbiZ (COG1865)
